One subsystem of Path2Models BMID000000140835, a genome-scale metabolic model of Zea mays: 25 reactions and 44 genes.
The model assigns no subsystems; reactions are grouped by the KEGG pathway of their KEGG reaction, so a group may be only a fragment of its pathway. Arrows are two-way because the pipeline did not curate directions.

reaction | equation | compartment | EC | gene rule | PMID
alpha-D-Glucose 1-phosphate 1,6-phosphomutase | alpha-D-glucose 6-phosphate(2-) ⇌ alpha-D-glucose 1-phosphate(2-) | intracellular | 5.4.2.10, 5.4.2.2, 5.4.2.5, 5.4.2.6, 5.4.2.8 | LOC542358 or LOC542721 | -
UTP:alpha-D-glucose-1-phosphate uridylyltransferase | H(+) + diphosphate(3-) + UDP-D-glucose(2-) ⇌ H(+) + UTP (3-) + alpha-D-glucose 1-phosphate(2-) | intracellular | 2.7.7.9 | LOC100191463 or LOC100191846 | -
UDP-glucose:alpha-D-galactose-1-phosphate uridylyltransferase | alpha-D-galactose 1-phosphate(2-) + UDP-D-glucose(2-) ⇌ alpha-D-glucose 1-phosphate(2-) + UDP-alpha-D-galactose | intracellular | 2.7.7.12 | LOC100283204 | -
UDP-glucose 4-epimerase | UDP-D-glucose(2-) ⇌ UDP-alpha-D-galactose | intracellular | 5.1.3.2 | LOC100193772 or LOC100283489 or LOC100284107 or LOC100303816 or LOC542127 | -
UTP:alpha-D-galactose-1-phosphate uridylyltransferase | H(+) + diphosphate(3-) + UDP-alpha-D-galactose ⇌ H(+) + UTP (3-) + alpha-D-galactose 1-phosphate(2-) | intracellular | 2.7.7.10 | LOC100283204 | -
ATP:D-galactose 1-phosphotransferase | H(+) + alpha-D-galactose 1-phosphate(2-) + ADP ⇌ ATP + D-galactopyranose | intracellular | 2.7.1.6 | LOC100272872 or LOC100284953 | -
R03634 | raffinose + D-galactopyranose ⇌ stachyose + H2O | intracellular | 3.2.1.22 | LOC100191564 or LOC100191764 or LOC100274554 or LOC100280970 | -
Stachyose fructohydrolase | stachyose + H2O ⇌ beta-D-fructofuranose + manninotriose | intracellular | 3.2.1.26 | LOC100279283 or LOC100285169 or IVR1 or LOC541678 or LOC541679 or LOC542314 or LOC542590 | -
R05549 | melibiose + D-galactopyranose ⇌ manninotriose + H2O | intracellular | 3.2.1.22 | LOC100191564 or LOC100191764 or LOC100274554 or LOC100280970 | -
Raffinose fructohydrolase | H2O + raffinose ⇌ melibiose + beta-D-fructofuranose | intracellular | 3.2.1.26 | LOC100279283 or LOC100285169 or IVR1 or LOC541678 or LOC541679 or LOC542314 or LOC542590 | -
melibiose galactohydrolase | melibiose + H2O ⇌ D-glucopyranose + D-galactopyranose | intracellular | 3.2.1.20, 3.2.1.22 | LOC100191564 or LOC100191764 or LOC100274554 or LOC100280970 | -
Raffinose galactohydrolase | H2O + raffinose ⇌ sucrose + D-galactopyranose | intracellular | 3.2.1.22 | LOC100191564 or LOC100191764 or LOC100274554 or LOC100280970 | -
Galactosylglycerol galactohydrolase | H2O + 3-beta-D-galactosyl-sn-glycerol ⇌ alditol + D-galactopyranose | intracellular | 3.2.1.22 | LOC100191564 or LOC100191764 or LOC100274554 or LOC100280970 | -
Epimelibiose galactohydrolase | H2O + Epimelibiose ⇌ D-mannopyranose + D-galactopyranose | intracellular | 3.2.1.22 | LOC100191564 or LOC100191764 or LOC100274554 or LOC100280970 | -
Melibiitol galactohydrolase | H2O + 1-O-β-D-glucopyranosyl-D-mannitol ⇌ D-glucitol + D-galactopyranose | intracellular | 3.2.1.22 | LOC100191564 or LOC100191764 or LOC100274554 or LOC100280970 | -
3-O-alpha-D-Galactosyl-1D-myo-inositol galactohydrolase | H2O + alpha-D-galactosyl-(1->3)-1D-myo-inositol ⇌ myo-inositol + D-galactopyranose | intracellular | 3.2.1.22 | LOC100191564 or LOC100191764 or LOC100274554 or LOC100280970 | -
Lactose galactohydrolase | H2O + lactose ⇌ D-galactopyranose + alpha-D-glucose | intracellular | 3.2.1.108, 3.2.1.23 | LOC100502243 | -
ATP:alpha-D-glucose 6-phosphotransferase | H(+) + alpha-D-glucose 6-phosphate(2-) + ADP ⇌ ATP + alpha-D-glucose | intracellular | 2.7.1.1, 2.7.1.2 | LOC100170246 or LOC100192075 or LOC100279587 or LOC100283735 or LOC100285932 or 100382676 or LOC542510 | -
alpha-D-Glucose 6-phosphate phosphohydrolase | H2O + alpha-D-glucose 6-phosphate(2-) ⇌ phosphate + alpha-D-glucose | intracellular | 3.1.3.9 | LOC100170246 or LOC100192075 or LOC100279587 or LOC100283735 or LOC100285932 or 100382676 or LOC542510 | -
1-alpha-D-Galactosyl-myo-inositol:sucrose 6-alpha-D-galactosyltransferase | myo-inositol + raffinose ⇌ sucrose + alpha-D-galactosyl-(1->3)-1D-myo-inositol | intracellular | 2.4.1.82 | LOC606463 or LOC100281190 or LOC606431 or LOC606463 or LOC606464 | -
UTP:D-Tagatose 6-phosphate 1-phosphotransferase | 2 H(+) + D-tagatose 1,6-bisphosphate + UDP ⇌ UTP (3-) + D-tagatofuranose 6-phosphate(2-) | intracellular | 2.7.1.11 | LOC100191982 or LOC100192478 or LOC100279231 or LOC100280694 or LOC100281464 or LOC100281585 or LOC100281688 or LOC100285548 | -
ATP:D-tagatose-6-phosphate 1-phosphotransferase | H(+) + D-tagatose 1,6-bisphosphate + ADP ⇌ ATP + D-tagatofuranose 6-phosphate(2-) | intracellular | 2.7.1.11, 2.7.1.144, 2.7.1.145, 2.7.1.56 | LOC100191982 or LOC100192478 or LOC100279231 or LOC100280694 or LOC100281464 or LOC100281585 or LOC100281688 or LOC100285548 | -
CTP:D-Tagatose 6-phosphate 1-phosphotransferase | 2 H(+) + D-tagatose 1,6-bisphosphate + CDP ⇌ CTP(3-) + D-tagatofuranose 6-phosphate(2-) | intracellular | 2.7.1.11 | LOC100191982 or LOC100192478 or LOC100279231 or LOC100280694 or LOC100281464 or LOC100281585 or LOC100281688 or LOC100285548 | -
ITP:D-Tagatose 6-phosphate 1-phosphotransferase | 2 H(+) + D-tagatose 1,6-bisphosphate + IDP ⇌ ITP(3-) + D-tagatofuranose 6-phosphate(2-) | intracellular | 2.7.1.11 | LOC100191982 or LOC100192478 or LOC100279231 or LOC100280694 or LOC100281464 or LOC100281585 or LOC100281688 or LOC100285548 | -
D-Galactonate hydro-lyase | D-galactonate ⇌ 2-dehydro-3-deoxy-D-galactonate + H2O | intracellular | 4.2.1.6 | 100382951 | -

Genes: LOC542358, LOC542721, LOC100170246, LOC100192075, LOC100279587, LOC100283735, LOC100285932, 100382676, LOC542510, LOC100191463, LOC100191846, LOC100191564, LOC100191764, LOC100274554, LOC100280970, LOC100191982, LOC100192478, LOC100279231, LOC100280694, LOC100281464, LOC100281585, LOC100281688, LOC100285548, LOC100279283, LOC100285169, IVR1, LOC541678, LOC541679, LOC542314, LOC542590, LOC100502243, LOC100193772, LOC100283489, LOC100284107, LOC100303816, LOC542127, LOC100283204, LOC100272872, LOC100284953, LOC606463, LOC100281190, LOC606431, LOC606464, 100382951

Subsystem: Galactose metabolism